p53 signaling pathway - Oreochromis niloticus (Nile tilapia)
KEGG pathway onl04115
Organism: Oreochromis niloticus (Nile tilapia) (Eukaryotes > Animals > Fishes > other Teleostei)
Derived from the reference map by orthology, which does not show that the pathway is active here.
Class: Cellular Processes > Cell growth and death

p53 activation is induced by a number of stress signals, including DNA damage, oxidative stress and activated oncogenes. The p53 protein is employed as a transcriptional activator of p53-regulated genes. This results in three major outputs; cell cycle arrest, cellular senescence or apoptosis. Other p53-regulated gene functions communicate with adjacent cells, repair the damaged DNA or set up positive and negative feedback loops that enhance or attenuate the functions of the p53 protein and integrate these stress responses with other signal transduction pathways.

## Interactions and regulation (reference wiring, genes placed by orthology)
- Key: -> activation, -| inhibition, => induced expression, =| repressed expression, --- binding, -+- dissociation, ..> indirect effect, -/- lost interaction, ... state change.
- atm -> chek2; tp53 (phosphorylation)
- chek2 -> tp53 (phosphorylation)
- tp53 -> mdm2
- tp53 => cdkn1d/cdkn1a; rprma/rprml; gadd45aa group (gadd45aa, gadd45ab, gadd45b, gadd45gb.1, gadd45ga, 100695767 [GADD45], 100703831 [GADD45], 100706356 [GADD45], 100707977 [GADD45]); gtse1; fas; pidd1; tnfrsfa/hdr; zgc:153993/106097998 [BAX]/109201890 [BAX]; tp53i3/ei24; 100692477 [SHISA5] group (100692477 [SHISA5], 102082295 [SHISA5], 102082447 [SHISA5], 112846911 [SHISA5]); perp; zmat3; siah1; igfbp3/102082028 [IGFBP3]; serpine1; adgrb1a/100705251 [ADGRB1]; cd82b/100701053 [KAI1]; thbs1b/thbs1a; ddb2; rrm2/rrm2b/100698853 [RRM2]; sesn1/sesn4/sesn2; ptena/ptenb; tsc2; steap3; mdm2; cop1; rchy1; ccng1/ccng2/100696397 [CCNG2]; ppm1da/100702285 [PPM1D]; tp73; siva1; aifm2; znf385a/100702076 [ZNF385A]
- cdkn1d/cdkn1a -| the complex of cdk4/cdk21/cdk6 + ccnd1 group (ccnd1, ccnd2a, ccndx, ccnd3, 100691373 [CCND1], 100707642 [CCND2]); the complex of cdk2 + ccne2/ccne1/102075526 [CCNE]
- gadd45aa group -| the complex of cdk1 + ccnb1/ccnb2
- tnfrsfa/hdr ..> casp20 group (casp20, casp10, 100702139 [CASP8], 102079913 [CASP8])
- casp20 group -> casp3a/100695417 [CASP3]/100695678 [CASP3]
- siva1 -| bcl2l1/100700270 [BCL2L1]; bcl2/102079353 [BCL2]
- bcl2/102079353 [BCL2] -| zgc:153993/106097998 [BAX]/109201890 [BAX]
- bcl2l1/100700270 [BCL2L1] -| zgc:153993/106097998 [BAX]/109201890 [BAX]
- siah1 ..> 100692041 [CYC]/100693973 [CYC]/100696271 [CYC]
- 100692041 [CYC]/100693973 [CYC]/100696271 [CYC] -> casp9
- casp9 -> casp3a/100695417 [CASP3]/100695678 [CASP3]
- igfbp3/102082028 [IGFBP3] -| igf1/100534428 [IGF1]
- atr -> chek1; tp53 (phosphorylation)
- chek1 -> tp53 (phosphorylation)
- bida ..> 100692041 [CYC]/100693973 [CYC]/100696271 [CYC]
- apaf1 -> casp9
- mdm4 -> mdm2
- mdm4 -| tp53
- ppp1r13l -| tp53

## Genes
- thbs1b (100533981): thrombospondin-1 precursor [K16857]
- thbs1a (100533982): thrombospondin 1 [K16857]
- 100534428: insulin-like growth factor 3 [K05459]
- casp3a (100534438): caspase 3, apoptosis-related cysteine peptidase a [K02187; EC 3.4.22.56]
- igf1 (100534565): insulin-like growth factor I precursor [K05459]
- gorab (100689939): RAB6-interacting golgin [K19748]
- ccnd3 (100690263): G1/S-specific cyclin-D3 [K10152]
- mdm4 (100690265): protein Mdm4 isoform X1 [K10127]
- pidd1 (100690631): leucine-rich repeats and death domain-containing protein [K10130]
- ccnd1 (100691051): G1/S-specific cyclin-D1 [K04503]
- ccng2 (100691064): cyclin G2 [K10146]
- cop1 (100691129): E3 ubiquitin-protein ligase COP1 [K10143; EC 2.3.2.27]
- 100691373: G1/S-specific cyclin-D1 [K04503]
- 100692041: cytochrome c [K08738]
- perp (100692399): p53 apoptosis effector related to PMP-22 [K10136]
- ccnb2 (100692470): G2/mitotic-specific cyclin-B2 isoform X2 [K21770]
- 100692477: protein shisa-5 [K10135]
- ccne2 (100692568): G1/S-specific cyclin-E2 isoform X2 [K06626]
- adgrb1a (100692892): adhesion G protein-coupled receptor B1 isoform X1 [K04596]
- 100693973: cytochrome c [K08738]
- atm (100694314): serine-protein kinase ATM [K04728; EC 2.7.11.1]
- tp73 (100694943): tumor protein p73 isoform X1 [K10148]
- cdk21 (100695113): cyclin-dependent kinase 4 isoform X1 [K02091; EC 2.7.11.22]
- 100695417: caspase-3 [K02187; EC 3.4.22.56]
- 100695678: caspase-3 [K02187; EC 3.4.22.56]
- ptena (100695712): phosphatidylinositol 3,4,5-trisphosphate 3-phosphatase and dual-specificity protein phosphatase PTEN isoform X1 [K01110; EC 3.1.3.16, 3.1.3.48, 3.1.3.67]
- 100695767: growth arrest and DNA-damage-inducible protein [K04402]
- tsc2 (100696216): tuberin isoform X2 [K07207]
- siah1 (100696229): E3 ubiquitin-protein ligase SIAH1 isoform X1 [K04506; EC 2.3.2.27]
- 100696271: cytochrome c [K08738]
- 100696397: cyclin G2 [K10146]
- sesn1 (100696900): sestrin-1 isoform X1 [K10141]
- ppm1da (100696917): protein phosphatase 1D [K10147; EC 3.1.3.16]
- ccne1 (100696937): LOW QUALITY PROTEIN: G1/S-specific cyclin-E1 [K06626]
- mdm2 (100697160): E3 ubiquitin-protein ligase Mdm2 isoform X1 [K06643; EC 2.3.2.27]
- tnfrsfa (100697530): tumor necrosis factor receptor superfamily member 10A/B [K04722]
- sesn2 (100697678): sestrin 2 [K20394]
- gtse1 (100698065): G2 and S phase-expressed protein 1 isoform X1 [K10129]
- cd82b (100698212): CD82 antigen [K06509]
- ccnd2a (100698323): G1/S-specific cyclin-D2 [K10151]
- cdkn1d (100698501): cyclin-dependent kinase inhibitor 1A [K06625]
- gadd45aa (100698715): growth arrest and DNA-damage-inducible protein [K04402]
- 100698853: ribonucleoside-diphosphate reductase subunit M2 isoform X1 [K10808; EC 1.17.4.1]
- rrm2 (100699570): ribonucleoside-diphosphate reductase subunit M2 isoform X1 [K10808; EC 1.17.4.1]
- bida (100699927): BH3 interacting domain death agonist [K04726]
- casp9 (100700134): caspase-9 [K04399; EC 3.4.22.62]
- 100700270: bcl-2-like protein 1 [K04570]
- gadd45ab (100700462): growth arrest and DNA-damage-inducible protein [K04402]
- 100701053: CD82 antigen [K06509]
- apaf1 (100701636): apoptotic protease-activating factor 1 [K02084]
- 100702076: zinc finger protein 385A [K26543]
- 100702139: caspase-8 [K04398; EC 3.4.22.61]
- 100702285: protein phosphatase 1D isoform X1 [K10147; EC 3.1.3.16]
- igfbp3 (100702310): insulin-like growth factor-binding protein 3 isoform X2 [K10138]
- tp53 (100702587): cellular tumor antigen p53 isoform X1 [K04451]
- cdk1 (100702661): cyclin-dependent kinase 1 [K02087; EC 2.7.11.22, 2.7.11.23]
- casp20 (100702676): caspase-8 [K04398; EC 3.4.22.61]
- serpine1 (100703589): plasminogen activator inhibitor 1 [K03982]
- 100703831: growth arrest and DNA-damage-inducible protein [K04402]
- aifm2 (100704027): apoptosis-inducing factor 2 [K22745]
- bcl2l1 (100704382): bcl-2-like protein 1 [K04570]
- tp53i3 (100704508): quinone oxidoreductase PIG3 [K10133; EC 1.6.5.5]
- ccng1 (100704645): cyclin-G1 [K10145]
- znf385a (100704885): zinc finger protein 385A [K26543]
- gadd45b (100705173): growth arrest and DNA damage-inducible protein GADD45 beta [K04402]
- 100705251: adhesion G protein-coupled receptor B1 [K04596]
- zmat3 (100706078): zinc finger matrin-type protein 3 [K10137]
- gadd45gb.1 (100706093): growth arrest and DNA-damage-inducible protein [K04402]
- zgc:153993 (100706164): apoptosis regulator BAX [K02159]
- 100706356: growth arrest and DNA-damage-inducible protein [K04402]
- sesn4 (100706543): sestrin 1/3 [K10141]
- hdr (100706660): tumor necrosis factor receptor superfamily member 10A/B [K04722]
- cdk2 (100706903): cyclin-dependent kinase 2 [K02206; EC 2.7.11.22]
- gadd45ga (100707083): growth arrest and DNA damage-inducible protein GADD45 gamma [K04402]
- ptenb (100707201): phosphatidylinositol 3,4,5-trisphosphate 3-phosphatase and dual-specificity protein phosphatase PTEN isoform X1 [K01110; EC 3.1.3.16, 3.1.3.48, 3.1.3.67]
- 100707642: G1/S-specific cyclin-D2 [K10151]
- chek1 (100707719): serine/threonine-protein kinase Chk1 [K02216; EC 2.7.11.1]
- 100707977: growth arrest and DNA-damage-inducible protein [K04402]
- chek2 (100708289): serine/threonine-protein kinase Chk2 isoform X1 [K06641; EC 2.7.11.1]
- siva1 (100708355): LOW QUALITY PROTEIN: apoptosis regulatory protein Siva [K22744]
- ccnb1 (100708411): G2/mitotic-specific cyclin-B1 [K05868]
- rprma (100708896): protein reprimo [K10128]
- ddb2 (100709229): DNA damage-binding protein 2 isoform X1 [K10140]
- rchy1 (100709792): RING finger and CHY zinc finger domain-containing protein 1 [K10144; EC 2.3.2.27]
- ppp1r13l (100709841): relA-associated inhibitor [K27356]
- rrm2b (100710041): ribonucleoside-diphosphate reductase subunit M2 B [K10808; EC 1.17.4.1]
- ei24 (100710106): etoposide-induced protein 2.4 homolog [K10134]
- cdk4 (100710125): cyclin-dependent kinase 4 [K02089; EC 2.7.11.22]
- bcl2 (100710191): apoptosis regulator Bcl-2 [K02161]
- steap3 (100711547): metalloreductase STEAP3 [K10142; EC 1.16.1.-]
- cdk6 (100711614): cyclin-dependent kinase 6 [K02091; EC 2.7.11.22]
- rprml (100711640): reprimo, TP53-dependent G2 arrest mediator candidate [K10128]
- ccndx (100712090): G1/S-specific cyclin-D2 [K10151]
- atr (100712269): serine/threonine-protein kinase ATR isoform X1 [K06640; EC 2.7.11.1]
- 102075526: G1/S-specific cyclin-E3 isoform X2 [K06626]
- 102079353: apoptosis regulator Bcl-2 [K02161]
- 102079913: caspase-8 [K04398; EC 3.4.22.61]
- 102082028: insulin-like growth factor-binding protein 3 [K10138]
- 102082295: protein shisa-5 [K10135]
- cdkn1a (102082412): cyclin-dependent kinase inhibitor 1A [K06625]
- 102082447: protein shisa-5 [K10135]
- fas (102083126): tumor necrosis factor receptor superfamily member 6 [K04390]
- 106097998: apoptosis regulator BAX [K02159]
- casp10 (109194206): caspase-8-like isoform X1 [K04398; EC 3.4.22.61]
- 109201890: apoptosis regulator BAX [K02159]
- 112846911: protein shisa-5 [K10135]

## Related pathways
- Cell cycle; Apoptosis; Cellular senescence
